One subsystem of Path2Models BMID000000142224, a genome-scale metabolic model of Kazachstania africana (strain ATCC 22294 / BCRC 22015 / CBS 2517 / CECT 1963 / NBRC 1671 / NRRL Y-8276): 2 reactions and 3 genes.
The model assigns no subsystems; reactions are grouped by the KEGG pathway of their KEGG reaction, so a group may be only a fragment of its pathway. Arrows are two-way because the pipeline did not curate directions.

1. trans-3-Chloro-2-propene-1-ol:NAD+ oxidoreductase, EC 1.1.1.1
   H(+) + NADH(2-) + trans-3-Chloroallyl aldehyde <=> 3-chloroprop-2-en-1-ol + NAD(+)  (intracellular)
   Genes: ADH3 or SFA1 or ADH5

2. cis-3-chloro-2-propene-1-ol:NAD+ oxidoreductase, EC 1.1.1.1
   H(+) + NADH(2-) + cis-3-Chloroallyl aldehyde <=> cis-3-chloroprop-2-en-1-ol + NAD(+)  (intracellular)
   Genes: ADH3 or SFA1 or ADH5

Genes: ADH3, SFA1, ADH5

Subsystem: Chloroalkane and chloroalkene degradation